Pyridoxal 5'-phosphate salvage in Fragilariopsis cylindrus CCMP1102

Class: Cofactor metabolism. Proteins placed by automatic annotation (unreviewed entries).

Other members. Genes: FRACYDRAFT_195174 (A0A1E7EUV5)
